Transport, extracellular in Nocardioides massiliensis GD13 (part 2 of 2)
Subsystem of AGORA2 Nocardioides massiliensis GD13, a genome-scale metabolic model of Nocardioides massiliensis GD13, version 2.01. It holds 99 reactions and 86 genes.
Reactions are grouped by the subsystem they have in other AGORA2 strains.

47. Glycyl-L-proline transport via ABC system (GLYPROabc)
   ATP [cytoplasm] + Glycylproline [extracellular] + H2O [cytoplasm] -> ADP [cytoplasm] + Glycylproline [cytoplasm] + H+ [cytoplasm] + phosphate [cytoplasm]
   Genes: Nocardioides_massiliensis_GD13.RAST.CDS.3984 or Nocardioides_massiliensis_GD13.RAST.CDS.3225 or Nocardioides_massiliensis_GD13.RAST.CDS.1083 or Nocardioides_massiliensis_GD13.RAST.CDS.725 or Nocardioides_massiliensis_GD13.RAST.CDS.233 or Nocardioides_massiliensis_GD13.RAST.CDS.3982 or Nocardioides_massiliensis_GD13.RAST.CDS.3224 or Nocardioides_massiliensis_GD13.RAST.CDS.726 or Nocardioides_massiliensis_GD13.RAST.CDS.358 or Nocardioides_massiliensis_GD13.RAST.CDS.894 or Nocardioides_massiliensis_GD13.RAST.CDS.231 or Nocardioides_massiliensis_GD13.RAST.CDS.729
   MetaNetX MNXR27780

48. Glycyl-L-tyrosine transport via ABC system (GLYTYRabc)
   ATP [cytoplasm] + Glycyl-L-tyrosine [extracellular] + H2O [cytoplasm] -> ADP [cytoplasm] + Glycyl-L-tyrosine [cytoplasm] + H+ [cytoplasm] + phosphate [cytoplasm]
   Genes: Nocardioides_massiliensis_GD13.RAST.CDS.725 or Nocardioides_massiliensis_GD13.RAST.CDS.1083 or Nocardioides_massiliensis_GD13.RAST.CDS.3984 or Nocardioides_massiliensis_GD13.RAST.CDS.3225 or Nocardioides_massiliensis_GD13.RAST.CDS.3982 or Nocardioides_massiliensis_GD13.RAST.CDS.233 or Nocardioides_massiliensis_GD13.RAST.CDS.726 or Nocardioides_massiliensis_GD13.RAST.CDS.3224 or Nocardioides_massiliensis_GD13.RAST.CDS.358 or Nocardioides_massiliensis_GD13.RAST.CDS.894 or Nocardioides_massiliensis_GD13.RAST.CDS.231 or Nocardioides_massiliensis_GD13.RAST.CDS.729
   MetaNetX MNXR29611

49. glycine reversible transport via sodium symport (GLYt4r)
   Glycine [extracellular] + Sodium [extracellular] <-> Glycine [cytoplasm] + Sodium [cytoplasm]
   Genes: Nocardioides_massiliensis_GD13.RAST.CDS.2768
   MetaNetX MNXR2779

50. H2O Transport via Diffusion (H2Ot)
   H2O [extracellular] <-> H2O [cytoplasm]
   MetaNetX MNXR98641

51. Heme transport via ABC system (HEMEti), EC 3.6.3.41
   ATP [cytoplasm] + H2O [cytoplasm] + Protoheme [extracellular] -> ADP [cytoplasm] + H+ [cytoplasm] + Protoheme [cytoplasm] + phosphate [cytoplasm]
   MetaNetX MNXR76153

52. hexanesulfonate transport via ABC system (HEXSabc)
   ATP [cytoplasm] + H2O [cytoplasm] + hexanesulfonate [extracellular] -> ADP [cytoplasm] + H+ [cytoplasm] + hexanesulfonate [cytoplasm] + phosphate [cytoplasm]
   Genes: unknown gene and (Nocardioides_massiliensis_GD13.RAST.CDS.4155 or Nocardioides_massiliensis_GD13.RAST.CDS.4154) and unknown gene
   MetaNetX MNXR79916

53. Mercury (Hg+2) ABC transporter (HG2abc)
   ATP [cytoplasm] + H2O [cytoplasm] + Hg2+ [cytoplasm] -> ADP [cytoplasm] + H+ [cytoplasm] + Hg2+ [extracellular] + phosphate [cytoplasm]
   Genes: Nocardioides_massiliensis_GD13.RAST.CDS.2665 or Nocardioides_massiliensis_GD13.RAST.CDS.1278 or Nocardioides_massiliensis_GD13.RAST.CDS.3472 or Nocardioides_massiliensis_GD13.RAST.CDS.3927
   MetaNetX MNXR2956

54. Hypoxanthine Transport (HYXNt)
   Hypoxanthine [extracellular] <-> Hypoxanthine [cytoplasm]
   Genes: Nocardioides_massiliensis_GD13.RAST.CDS.1123
   MetaNetX MNXR100749

55. L-isoleucine transport via ABC system (ILEabc)
   ATP [cytoplasm] + H2O [cytoplasm] + L-isoleucine [extracellular] -> ADP [cytoplasm] + H+ [cytoplasm] + L-isoleucine [cytoplasm] + phosphate [cytoplasm]
   Genes: Nocardioides_massiliensis_GD13.RAST.CDS.800 or Nocardioides_massiliensis_GD13.RAST.CDS.2130 or Nocardioides_massiliensis_GD13.RAST.CDS.920 or Nocardioides_massiliensis_GD13.RAST.CDS.1339 or Nocardioides_massiliensis_GD13.RAST.CDS.1145 or Nocardioides_massiliensis_GD13.RAST.CDS.1003 or Nocardioides_massiliensis_GD13.RAST.CDS.1000 or Nocardioides_massiliensis_GD13.RAST.CDS.913 or Nocardioides_massiliensis_GD13.RAST.CDS.1338 or Nocardioides_massiliensis_GD13.RAST.CDS.3776 or Nocardioides_massiliensis_GD13.RAST.CDS.1001 or Nocardioides_massiliensis_GD13.RAST.CDS.1341 or Nocardioides_massiliensis_GD13.RAST.CDS.924 or Nocardioides_massiliensis_GD13.RAST.CDS.921 or Nocardioides_massiliensis_GD13.RAST.CDS.1002 or Nocardioides_massiliensis_GD13.RAST.CDS.801 or Nocardioides_massiliensis_GD13.RAST.CDS.1340 or Nocardioides_massiliensis_GD13.RAST.CDS.1144 or Nocardioides_massiliensis_GD13.RAST.CDS.2390 or Nocardioides_massiliensis_GD13.RAST.CDS.2129 or Nocardioides_massiliensis_GD13.RAST.CDS.1001 or Nocardioides_massiliensis_GD13.RAST.CDS.802 or Nocardioides_massiliensis_GD13.RAST.CDS.923 or Nocardioides_massiliensis_GD13.RAST.CDS.1342
   MetaNetX MNXR3094

56. isethionate transport via ABC system (ISETACabc)
   ATP [cytoplasm] + H2O [cytoplasm] + Isethionic acid [extracellular] -> ADP [cytoplasm] + H+ [cytoplasm] + Isethionic acid [cytoplasm] + phosphate [cytoplasm]
   Genes: unknown gene and (Nocardioides_massiliensis_GD13.RAST.CDS.4155 or Nocardioides_massiliensis_GD13.RAST.CDS.4154) and unknown gene
   MetaNetX MNXR3136

57. lactose transport via ABC system (import) (LCTSabc)
   ATP [cytoplasm] + H2O [cytoplasm] + Lactose [extracellular] -> ADP [cytoplasm] + H+ [cytoplasm] + Lactose [cytoplasm] + phosphate [cytoplasm]
   MetaNetX MNXR3207

58. L-cysteate transport via ABC system (LCYSTabc)
   L-cysteate(1-) [extracellular] + ATP [cytoplasm] + H2O [cytoplasm] -> L-cysteate(1-) [cytoplasm] + ADP [cytoplasm] + H+ [cytoplasm] + phosphate [cytoplasm]
   Genes: unknown gene and (Nocardioides_massiliensis_GD13.RAST.CDS.4154 or Nocardioides_massiliensis_GD13.RAST.CDS.4155) and unknown gene
   MetaNetX MNXR27800

59. L-leucine transport via ABC system (LEUabc)
   ATP [cytoplasm] + H2O [cytoplasm] + L-leucine [extracellular] -> ADP [cytoplasm] + H+ [cytoplasm] + L-leucine [cytoplasm] + phosphate [cytoplasm]
   Genes: Nocardioides_massiliensis_GD13.RAST.CDS.1003 or Nocardioides_massiliensis_GD13.RAST.CDS.1145 or Nocardioides_massiliensis_GD13.RAST.CDS.920 or Nocardioides_massiliensis_GD13.RAST.CDS.1339 or Nocardioides_massiliensis_GD13.RAST.CDS.2130 or Nocardioides_massiliensis_GD13.RAST.CDS.800 or Nocardioides_massiliensis_GD13.RAST.CDS.3776 or Nocardioides_massiliensis_GD13.RAST.CDS.1338 or Nocardioides_massiliensis_GD13.RAST.CDS.913 or Nocardioides_massiliensis_GD13.RAST.CDS.1000 or Nocardioides_massiliensis_GD13.RAST.CDS.1001 or Nocardioides_massiliensis_GD13.RAST.CDS.924 or Nocardioides_massiliensis_GD13.RAST.CDS.1341 or Nocardioides_massiliensis_GD13.RAST.CDS.1002 or Nocardioides_massiliensis_GD13.RAST.CDS.921 or Nocardioides_massiliensis_GD13.RAST.CDS.801 or Nocardioides_massiliensis_GD13.RAST.CDS.1340 or Nocardioides_massiliensis_GD13.RAST.CDS.1144 or Nocardioides_massiliensis_GD13.RAST.CDS.2390 or Nocardioides_massiliensis_GD13.RAST.CDS.2129 or Nocardioides_massiliensis_GD13.RAST.CDS.1001 or Nocardioides_massiliensis_GD13.RAST.CDS.802 or Nocardioides_massiliensis_GD13.RAST.CDS.1342 or Nocardioides_massiliensis_GD13.RAST.CDS.923
   MetaNetX MNXR3222

60. L-lysine transport out via proton antiport reversible (LYSt3r)
   H+ [extracellular] + L-lysine [cytoplasm] <-> H+ [cytoplasm] + L-lysine [extracellular]
   Genes: Nocardioides_massiliensis_GD13.RAST.CDS.2575
   MetaNetX MNXR3355

61. maltohexaose transport via ABC system (MALTHXabc)
   ATP [cytoplasm] + H2O [cytoplasm] + Maltohexaose [extracellular] -> ADP [cytoplasm] + H+ [cytoplasm] + Maltohexaose [cytoplasm] + phosphate [cytoplasm]
   Genes: Nocardioides_massiliensis_GD13.RAST.CDS.4278 or Nocardioides_massiliensis_GD13.RAST.CDS.4277 or Nocardioides_massiliensis_GD13.RAST.CDS.4276
   MetaNetX MNXR55687

62. Maltotriose transport via ABC system (MALTTRabc), EC 3.6.3
   ATP [cytoplasm] + H2O [cytoplasm] + maltotriose [extracellular] -> ADP [cytoplasm] + H+ [cytoplasm] + maltotriose [cytoplasm] + phosphate [cytoplasm]
   Genes: Nocardioides_massiliensis_GD13.RAST.CDS.4277 and Nocardioides_massiliensis_GD13.RAST.CDS.4278 and Nocardioides_massiliensis_GD13.RAST.CDS.4276 and unknown gene
   MetaNetX MNXR55689

63. maltose transport via ABC system (MALTabc), EC 3.6.3.19
   ATP [cytoplasm] + H2O [cytoplasm] + Maltose [extracellular] -> ADP [cytoplasm] + H+ [cytoplasm] + Maltose [cytoplasm] + phosphate [cytoplasm]
   Genes: Nocardioides_massiliensis_GD13.RAST.CDS.4276 or (Nocardioides_massiliensis_GD13.RAST.CDS.4277 and unknown gene and Nocardioides_massiliensis_GD13.RAST.CDS.4278)
   MetaNetX MNXR3403

64. mannotriose transport via ABC transporter (MANTRabc)
   ATP [cytoplasm] + H2O [cytoplasm] + mannotriose (beta-1,4) [extracellular] -> ADP [cytoplasm] + H+ [cytoplasm] + mannotriose (beta-1,4) [cytoplasm] + phosphate [cytoplasm]

65. Melibiose transport in via symport, reversible (MELIBt2r)
   H+ [extracellular] + Melibiose [extracellular] <-> H+ [cytoplasm] + Melibiose [cytoplasm]
   Genes: Nocardioides_massiliensis_GD13.RAST.CDS.830
   MetaNetX MNXR3479

66. L-methionyl-L-alanine transport via ABC system (METALAabc)
   ATP [cytoplasm] + H2O [cytoplasm] + L-methionyl-L-alanine [extracellular] -> ADP [cytoplasm] + H+ [cytoplasm] + L-methionyl-L-alanine [cytoplasm] + phosphate [cytoplasm]
   Genes: Nocardioides_massiliensis_GD13.RAST.CDS.3984 or Nocardioides_massiliensis_GD13.RAST.CDS.3225 or Nocardioides_massiliensis_GD13.RAST.CDS.725 or Nocardioides_massiliensis_GD13.RAST.CDS.1083 or Nocardioides_massiliensis_GD13.RAST.CDS.3982 or Nocardioides_massiliensis_GD13.RAST.CDS.233 or Nocardioides_massiliensis_GD13.RAST.CDS.726 or Nocardioides_massiliensis_GD13.RAST.CDS.3224 or Nocardioides_massiliensis_GD13.RAST.CDS.358 or Nocardioides_massiliensis_GD13.RAST.CDS.894 or Nocardioides_massiliensis_GD13.RAST.CDS.729 or Nocardioides_massiliensis_GD13.RAST.CDS.231
   MetaNetX MNXR79907

67. magnesium transport via ABC system (MG2abc), EC 3.6.3.2
   ATP [cytoplasm] + H2O [cytoplasm] + magnesium [extracellular] -> ADP [cytoplasm] + H+ [cytoplasm] + magnesium [cytoplasm] + phosphate [cytoplasm]
   MetaNetX MNXR3513

68. manganese transport in via proton symport (MNt2)
   H+ [extracellular] + Mn2+ [extracellular] -> H+ [cytoplasm] + Mn2+ [cytoplasm]
   MetaNetX MNXR69476

69. MOPS transport via ABC system (MOPSabc)
   ATP [cytoplasm] + H2O [cytoplasm] + 3-(n-Morpholino)Propanesulfonic Acid [extracellular] -> ADP [cytoplasm] + H+ [cytoplasm] + 3-(n-Morpholino)Propanesulfonic Acid [cytoplasm] + phosphate [cytoplasm]
   Genes: unknown genes and (Nocardioides_massiliensis_GD13.RAST.CDS.4155 or Nocardioides_massiliensis_GD13.RAST.CDS.4154)
   MetaNetX MNXR79918

70. methanesulfonate transport via ABC system (periplasm) (MSO3abc)
   ATP [cytoplasm] + H2O [cytoplasm] + methanesulfonate [extracellular] -> ADP [cytoplasm] + H+ [cytoplasm] + methanesulfonate [cytoplasm] + phosphate [cytoplasm]
   Genes: unknown genes and (Nocardioides_massiliensis_GD13.RAST.CDS.4155 or Nocardioides_massiliensis_GD13.RAST.CDS.4154)
   MetaNetX MNXR3635

71. Sodium Proton Antiporter (H:Na Is 1:1) (NAt3_1)
   H+ [extracellular] + Sodium [cytoplasm] <-> H+ [cytoplasm] + Sodium [extracellular]
   Genes: Nocardioides_massiliensis_GD13.RAST.CDS.2675 or Nocardioides_massiliensis_GD13.RAST.CDS.3541 or (unknown gene and (Nocardioides_massiliensis_GD13.RAST.CDS.3541 or Nocardioides_massiliensis_GD13.RAST.CDS.2675))
   MetaNetX MNXR101803

72. Transport of Ammonium ion (NH4tb), EC 3.2.1.18
   Ammonium [extracellular] <-> Ammonium [cytoplasm]
   MetaNetX MNXR82602

73. nitrite transport in via proton symport, reversible (NO2t2r)
   H+ [extracellular] + Nitrite [extracellular] <-> H+ [cytoplasm] + Nitrite [cytoplasm]
   Genes: Nocardioides_massiliensis_GD13.RAST.CDS.3245
   MetaNetX MNXR101984

74. nitrate transport in via proton symport (NO3t2)
   H+ [extracellular] + Nitrate [extracellular] -> H+ [cytoplasm] + Nitrate [cytoplasm]
   Genes: Nocardioides_massiliensis_GD13.RAST.CDS.3245
   MetaNetX MNXR3846

75. O2 transport in via diffusion (O2t5i)
   O2 [extracellular] -> O2 [cytoplasm]

76. Oxalate secretion by diffusion (OXAte)
   oxalate(2-) [cytoplasm] -> oxalate(2-) [extracellular]

77. Lead (Pb+2) ABC transporter (PBt)
   ATP [cytoplasm] + H2O [cytoplasm] + Lead [cytoplasm] -> ADP [cytoplasm] + H+ [cytoplasm] + Lead [extracellular] + phosphate [cytoplasm]
   Genes: Nocardioides_massiliensis_GD13.RAST.CDS.2665 or Nocardioides_massiliensis_GD13.RAST.CDS.3927 or Nocardioides_massiliensis_GD13.RAST.CDS.3472 or Nocardioides_massiliensis_GD13.RAST.CDS.1278
   MetaNetX MNXR94339

78. phosphate transport via ABC system (PIabc), EC 3.6.3.27
   ATP [cytoplasm] + H2O [cytoplasm] + phosphate [extracellular] -> ADP [cytoplasm] + H+ [cytoplasm] + 2 phosphate [cytoplasm]
   Genes: Nocardioides_massiliensis_GD13.RAST.CDS.2839 and Nocardioides_massiliensis_GD13.RAST.CDS.1489 and Nocardioides_massiliensis_GD13.RAST.CDS.2003 and Nocardioides_massiliensis_GD13.RAST.CDS.1490
   MetaNetX MNXR4293

79. Transport of Orthophosphate (PIt6b), EC 3.2.1.18
   H+ [extracellular] + phosphate [extracellular] <-> H+ [cytoplasm] + phosphate [cytoplasm]
   Genes: Nocardioides_massiliensis_GD13.RAST.CDS.1487
   MetaNetX MNXR4295

80. Diphosphate export via proton symport (PPIt2e)
   H+ [cytoplasm] + Diphosphate [cytoplasm] -> H+ [extracellular] + Diphosphate [extracellular]
   Genes: Nocardioides_massiliensis_GD13.RAST.CDS.1487
   MetaNetX MNXR29077

81. L-proline transport via ABC system (PROabc)
   ATP [cytoplasm] + H2O [cytoplasm] + L-proline [extracellular] -> ADP [cytoplasm] + H+ [cytoplasm] + phosphate [cytoplasm] + L-proline [cytoplasm]
   Genes: Nocardioides_massiliensis_GD13.RAST.CDS.1399 or Nocardioides_massiliensis_GD13.RAST.CDS.251
   MetaNetX MNXR4453

82. riboflavin transport in via proton symport reversible (RIBFLVt2r)
   H+ [extracellular] + Riboflavin [extracellular] <-> H+ [cytoplasm] + Riboflavin [cytoplasm]
   MetaNetX MNXR4624

83. L-serine reversible transport via proton symport (SERt2r)
   H+ [extracellular] + L-serine [extracellular] <-> H+ [cytoplasm] + L-serine [cytoplasm]
   MetaNetX MNXR104352

84. sulfate transport in via proton symport (SO4t2)
   H+ [extracellular] + sulfate [extracellular] <-> H+ [cytoplasm] + sulfate [cytoplasm]
   Genes: Nocardioides_massiliensis_GD13.RAST.CDS.1118
   MetaNetX MNXR4870

85. spermidine transport via ABC system (SPMDabc), EC 3.6.3.31
   ATP [cytoplasm] + H2O [cytoplasm] + Spermidine [extracellular] -> ADP [cytoplasm] + H+ [cytoplasm] + phosphate [cytoplasm] + Spermidine [cytoplasm]
   MetaNetX MNXR29075

86. stachyose transport via ABC system (import) (STYSabc)
   ATP [cytoplasm] + H2O [cytoplasm] + Stachyose [extracellular] -> ADP [cytoplasm] + H+ [cytoplasm] + phosphate [cytoplasm] + Stachyose [cytoplasm]

87. succinate transport via proton symport (SUCCt2r)
   H+ [extracellular] + Succinate [extracellular] <-> H+ [cytoplasm] + Succinate [cytoplasm]
   MetaNetX MNXR4949

88. sulfoacetate transport via ABC system (SULFACabc)
   ATP [cytoplasm] + H2O [cytoplasm] + sulfoacetate [extracellular] -> ADP [cytoplasm] + H+ [cytoplasm] + phosphate [cytoplasm] + sulfoacetate [cytoplasm]
   Genes: (Nocardioides_massiliensis_GD13.RAST.CDS.4155 or Nocardioides_massiliensis_GD13.RAST.CDS.4154) and unknown genes
   MetaNetX MNXR4964

89. sulfate transport via ABC system (SULabc), EC 3.6.3.25
   ATP [cytoplasm] + H2O [cytoplasm] + sulfate [extracellular] -> ADP [cytoplasm] + H+ [cytoplasm] + phosphate [cytoplasm] + sulfate [cytoplasm]
   Genes: (Nocardioides_massiliensis_GD13.RAST.CDS.1858 or Nocardioides_massiliensis_GD13.RAST.CDS.3008) and Nocardioides_massiliensis_GD13.RAST.CDS.1859 and Nocardioides_massiliensis_GD13.RAST.CDS.3736 and (Nocardioides_massiliensis_GD13.RAST.CDS.3007 or Nocardioides_massiliensis_GD13.RAST.CDS.3735)
   MetaNetX MNXR4968

90. taurine transport via ABC system (TAURabc), EC 3.6.3.36
   ATP [cytoplasm] + H2O [cytoplasm] + Taurine [extracellular] -> ADP [cytoplasm] + H+ [cytoplasm] + phosphate [cytoplasm] + Taurine [cytoplasm]
   Genes: (Nocardioides_massiliensis_GD13.RAST.CDS.4154 or Nocardioides_massiliensis_GD13.RAST.CDS.4155) and unknown genes
   MetaNetX MNXR4988

91. thiamine transport via ABC system (THMabc)
   ATP [cytoplasm] + H2O [cytoplasm] + Thiamin [extracellular] -> ADP [cytoplasm] + H+ [cytoplasm] + phosphate [cytoplasm] + Thiamin [cytoplasm]
   Genes: Nocardioides_massiliensis_GD13.RAST.CDS.554 and Nocardioides_massiliensis_GD13.RAST.CDS.553 and (Nocardioides_massiliensis_GD13.RAST.CDS.1954 or Nocardioides_massiliensis_GD13.RAST.CDS.555)
   MetaNetX MNXR5051

92. L-tryptophan reversible transport via proton symport (TRPt2r)
   H+ [extracellular] + L-tryptophan [extracellular] <-> H+ [cytoplasm] + L-tryptophan [cytoplasm]
   MetaNetX MNXR5145

93. thiosulfate transport via ABC system (TSULabc), EC 3.6.3.25
   ATP [cytoplasm] + H2O [cytoplasm] + thiosulfate(2-) [extracellular] -> ADP [cytoplasm] + H+ [cytoplasm] + phosphate [cytoplasm] + thiosulfate(2-) [cytoplasm]
   Genes: Nocardioides_massiliensis_GD13.RAST.CDS.3736 or Nocardioides_massiliensis_GD13.RAST.CDS.1859
   MetaNetX MNXR5156

94. uracil transport in via proton symport reversible (URAt2r)
   H+ [extracellular] + uracil [extracellular] <-> H+ [cytoplasm] + uracil [cytoplasm]
   Genes: Nocardioides_massiliensis_GD13.RAST.CDS.57
   MetaNetX MNXR5294

95. L-valine transport via ABC system (VALabc)
   ATP [cytoplasm] + H2O [cytoplasm] + L-valine [extracellular] -> ADP [cytoplasm] + H+ [cytoplasm] + phosphate [cytoplasm] + L-valine [cytoplasm]
   Genes: Nocardioides_massiliensis_GD13.RAST.CDS.2130 or Nocardioides_massiliensis_GD13.RAST.CDS.800 or Nocardioides_massiliensis_GD13.RAST.CDS.1339 or Nocardioides_massiliensis_GD13.RAST.CDS.920 or Nocardioides_massiliensis_GD13.RAST.CDS.1145 or Nocardioides_massiliensis_GD13.RAST.CDS.1003 or Nocardioides_massiliensis_GD13.RAST.CDS.1000 or Nocardioides_massiliensis_GD13.RAST.CDS.913 or Nocardioides_massiliensis_GD13.RAST.CDS.1338 or Nocardioides_massiliensis_GD13.RAST.CDS.3776 or Nocardioides_massiliensis_GD13.RAST.CDS.924 or Nocardioides_massiliensis_GD13.RAST.CDS.1341 or Nocardioides_massiliensis_GD13.RAST.CDS.1001 or Nocardioides_massiliensis_GD13.RAST.CDS.2390 or Nocardioides_massiliensis_GD13.RAST.CDS.2129 or Nocardioides_massiliensis_GD13.RAST.CDS.1340 or Nocardioides_massiliensis_GD13.RAST.CDS.1144 or Nocardioides_massiliensis_GD13.RAST.CDS.921 or Nocardioides_massiliensis_GD13.RAST.CDS.1002 or Nocardioides_massiliensis_GD13.RAST.CDS.801 or Nocardioides_massiliensis_GD13.RAST.CDS.923 or Nocardioides_massiliensis_GD13.RAST.CDS.1342 or Nocardioides_massiliensis_GD13.RAST.CDS.802 or Nocardioides_massiliensis_GD13.RAST.CDS.1001
   MetaNetX MNXR5322

96. Major Facilitator (Mfs) Tcdb:2.A.18.6.3 (r1144)
   L-glutamate [extracellular] + Sodium [extracellular] -> L-glutamate [cytoplasm] + Sodium [cytoplasm]
   Genes: Nocardioides_massiliensis_GD13.RAST.CDS.1241

97. Major Facilitator(MFS) TCDB:2.A.1.14.6 (r2137)
   Chloride [extracellular] <-> Chloride [cytoplasm]
   MetaNetX MNXR1218

98. Copper transport via ABC system (Cuabc), EC 3.6.3.4
   ATP [cytoplasm] + Cu2+ [extracellular] + H2O [cytoplasm] -> ADP [cytoplasm] + Cu2+ [cytoplasm] + H+ [cytoplasm] + phosphate [cytoplasm]
   Genes: Nocardioides_massiliensis_GD13.RAST.CDS.2665 or Nocardioides_massiliensis_GD13.RAST.CDS.1278 or Nocardioides_massiliensis_GD13.RAST.CDS.3927 or Nocardioides_massiliensis_GD13.RAST.CDS.3472
   MetaNetX MNXR19990

99. Copper export via ATPase (Cut1), EC 3.6.3, 3.6.3.4
   ATP [cytoplasm] + Cu2+ [cytoplasm] + H2O [cytoplasm] -> ADP [cytoplasm] + Cu2+ [extracellular] + H+ [cytoplasm] + phosphate [cytoplasm]
   Genes: Nocardioides_massiliensis_GD13.RAST.CDS.1278 or Nocardioides_massiliensis_GD13.RAST.CDS.3927 or Nocardioides_massiliensis_GD13.RAST.CDS.3472 or Nocardioides_massiliensis_GD13.RAST.CDS.2665
   MetaNetX MNXR19990